Organism: Homo sapiens
Modification: phosphorylation
Evidence: text mining, prediction, high-throughput screens or automatic expansion of pathway diagrams; not curated as such by hand; the effect may be indirect

Proteins and sites reported downstream:
- AKT1: Ser473 [RLIMS-P; PMID 25365322]
- NOS3: Ser1177 [REACH; PMID 25170746]

Upstream protein: FGF21
Protein name: Fibroblast growth factor 21